Urea degradation in Citrobacter rodentium ICC168

Class: Nitrogen metabolism. Proteins placed by automatic annotation (unreviewed entries).

Sub-pathway: CO(2) and NH(3) from urea (urease route)
Step 1 of 1: urease (EC 3.5.1.5). Genes: ureA (ROD_36101, D2TRR0), ureB (ROD_36111, D2TRR1), ureC (ROD_36121, D2TRR2)
  urea + 2 H2O + H(+) = hydrogencarbonate + 2 NH4(+) [RHEA:20557]
